Streptococcus suis AKJ18

Carbohydrate-active enzymes of this genome, by CAZy family (locus or protein name [GenBank protein]).
Taxonomy ID: 1307
Lineage: cellular organisms; Bacteria; Bacillati; Bacillota; Bacilli; Lactobacillales; Streptococcaceae; Streptococcus
Glycoside Hydrolases (GH) in 25 proteins; GlycosylTransferases (GT) in 43 proteins; Carbohydrate Esterases (CE) in 3 proteins; Carbohydrate-Binding Modules (CBM) in 12 proteins

GH1 (2): K6969_01805 (LacG) [QZT29676.1]; K6969_11585 [QZT29275.1]
GH13 (3): K6969_03855 (GtfA) [QZT30059.1]; K6969_03860 [QZT30060.1]; K6969_00545 (TreC) [QZT29460.1]
GH23 (1): K6969_06035 [QZT30455.1]
GH25 (1): K6969_03110 [QZT29922.1]
GH29 (1): K6969_06290 [QZT28341.1]
GH31 (2): K6969_03590 [QZT30007.1]; K6969_03580 [QZT30496.1]
GH32 (2): K6969_08480 [QZT28734.1]; K6969_10035 [QZT29004.1]
GH35 (1): K6969_09160 [QZT28860.1]
GH36 (2): K6969_03835 [QZT30055.1]; K6969_06285 [QZT28340.1]
GH73 (1): K6969_04600 (fragment) [QZT30197.1]
GH77 (2): K6969_09675 (MalQ) [QZT28943.1]; K6969_11875 (MalQ) [QZT29323.1]
GH101+CBM32 (1): K6969_01675 [QZT29653.1]
GH170 (1): K6969_11580 [QZT29274.1]
GT2 (11): K6969_07810 [QZT28610.1]; K6969_08240 [QZT28687.1]; K6969_07700 [QZT28590.1]; K6969_04665 [QZT30209.1]; K6969_11935 [QZT29335.1]; K6969_07730 (fragment) [QZT28596.1]; K6969_10380 [QZT29070.1]; K6969_04650 [QZT30206.1]; K6969_04615 [QZT30200.1]; K6969_09990 (fragment) [QZT28998.1]; K6969_07745 [QZT28599.1]
GT4 (8): K6969_04660 [QZT30208.1]; K6969_03630 [QZT30015.1]; K6969_04655 [QZT30207.1]; K6969_04610 [QZT30199.1]; K6969_08235 [QZT28686.1]; K6969_03635 [QZT30016.1]; K6969_08250 [QZT28689.1]; K6969_07670 (GtfA) [QZT28584.1]
GT5 (1): K6969_06480 (GlgA) [QZT28368.1]
GT8 (4): K6969_07740 (fragment) [QZT28598.1]; K6969_10400 [QZT30534.1]; K6969_04645 [QZT30205.1]; K6969_07665 (GtfB) [QZT28583.1]
GT8+GT2 (3): K6969_07720 [QZT28594.1]; K6969_07715 [QZT28593.1]; K6969_07710 [QZT28592.1]
GT28 (1): K6969_09035 [QZT28839.1]
GT35 (2): K6969_07485 (GlgP) [QZT28552.1]; K6969_09670 (GlgP) [QZT28942.1]
GT51 (3): K6969_10970 (Pbp2A) [QZT29171.1]; K6969_01255 (Pbp1B) [QZT29576.1]; K6969_09575 (Pbp1A) [QZT28924.1]
GT101+GT8+GT2 (1): K6969_07705 [QZT28591.1]
GT113 (1): K6969_07725 [QZT28595.1]
GT119 (2): K6969_03125 [QZT29925.1]; K6969_07965 [QZT28635.1]
GTnc (1): K6969_04675 [QZT30211.1]
CE4 (1): K6969_08795 [QZT28791.1]
CE7 (1): K6969_06345 (fragment) [QZT28350.1]
CE9 (1): K6969_04770 (NagA) [QZT30227.1]
CBM32+CBM32 (1): K6969_03975 [QZT30082.1]
CBM40+GH33 (1): K6969_06365 [QZT28354.1]
CBM41+CBM41+GH13+CBM41+CBM41+CBM48+GH13 (1): K6969_11495 [QZT29262.1]
CBM48+GH13 (1): K6969_06485 (GlgB) [QZT28369.1]
CBM50 (3): K6969_12065 [QZT29359.1]; K6969_05130 [QZT30297.1]; K6969_01745 [QZT29664.1]
CBM51+CBM51+GH98 (1): K6969_06275 [QZT28338.1]
CBM68+CBM48+GH13 (1): K6969_11905 (PulA) [QZT29329.1]